One subsystem of EMBL GEMs Actinomyces coleocanis DSM 15436, a genome-scale metabolic model of Actinomyces coleocanis DSM 15436: 20 reactions and 23 genes.
The model file names no subsystems; reactions are grouped by the subsystem or pathway that their identifiers have in BiGG, VMH, KEGG or MetaCyc, so a group may be only a fragment of its pathway.

reaction | equation | compartment | EC | gene rule | PMID
Enolase | D-Glycerate 2-phosphate <-> H2O + Phosphoenolpyruvate | cytosol | 4.2.1.11 | WP_040312514.1 | -
Pyruvate kinase | ADP + H+ + Phosphoenolpyruvate -> ATP + Pyruvate | cytosol | 2.7.1.40 | WP_006546868.1 | -
L-lactate dehydrogenase | L-Lactate + NAD+ <-> H+ + NADH + Pyruvate | cytosol | 1.1.1.27 | WP_006546805.1 | -
PEPCK re | GTP + Oxaloacetate -> CO2 + GDP + Phosphoenolpyruvate | cytosol | 4.1.1.32 | WP_006546950.1 | -
Phosphoglycerate mutase | D-Glycerate 2-phosphate <-> 3-Phospho-D-glycerate | cytosol | 5.4.2.12 | WP_006546042.1 or WP_006546934.1 | -
Phosphoglycerate kinase | 3-Phospho-D-glycerate + ATP <-> 3-Phospho-D-glyceroyl phosphate + ADP | cytosol | 2.7.2.3 | WP_040312583.1 | -
Glyceraldehyde-3-phosphate dehydrogenase | Glyceraldehyde 3-phosphate + NAD+ + Phosphate <-> 3-Phospho-D-glyceroyl phosphate + H+ + NADH | cytosol | 1.2.1.59 | WP_006546113.1 | -
Fructose-bisphosphate aldolase | D-Fructose 1,6-bisphosphate <-> Dihydroxyacetone phosphate + Glyceraldehyde 3-phosphate | cytosol | 4.1.2.13 | WP_006547201.1 or WP_040313056.1 | -
Triose-phosphate isomerase | Dihydroxyacetone phosphate <-> Glyceraldehyde 3-phosphate | cytosol | 5.3.1.1 | WP_040312552.1 or WP_040312583.1 | -
Glucose-6-phosphate phosphatase | D-Glucose 6-phosphate + H2O -> D-Glucose + Phosphate | cytosol | 3.1.3.9 | WP_006547104.1 | -
Hexokinase (D-glucose:ATP) | ATP + D-Glucose -> ADP + D-Glucose 6-phosphate + H+ | cytosol | 2.7.1.2 | WP_006546909.1 or WP_006547194.1 or WP_084799325.1 | -
Glucose-6-phosphate isomerase | D-Glucose 6-phosphate <-> D-Fructose 6-phosphate | cytosol | 5.3.1.9 | WP_006546053.1 | -
Phosphofructokinase | ATP + D-Fructose 6-phosphate -> ADP + D-Fructose 1,6-bisphosphate + H+ | cytosol | 2.7.1.11 | WP_006546245.1 or WP_040312509.1 | -
Phosphofructokinase (ppi-dependent | D-Fructose 6-phosphate + Diphosphate -> D-Fructose 1,6-bisphosphate + H+ + Phosphate | cytosol | 2.7.1.90 | WP_006546245.1 | -
1,4-alpha-glucan branching enzyme (glycogen -> bglycogen) | Glycogen -> Branching glycogen | cytosol | 2.4.1.18 | WP_006546664.1 | -
Glycogen phosphorylase | Branching glycogen + Phosphate -> D-Glucose 1-phosphate | cytosol | 2.4.1.1 | WP_040313059.1 | -
Glucose-1-phosphate adenylyltransferase | ATP + D-Glucose 1-phosphate + H+ -> ADPglucose + Diphosphate | cytosol | 2.7.7.27 | WP_006546815.1 or WP_006546998.1 | -
Glycogen synthase (ADPGlc) | ADPglucose -> ADP + Glycogen + H+ | cytosol | 2.4.1.21 | - | -
Glycogen phosphorylase | Glycogen + Phosphate -> D-Glucose 1-phosphate | cytosol | - | WP_006546664.1 or WP_040313059.1 | -
Glycogen debranching enzyme (bglycogen -> glycogen) | Branching glycogen -> Glycogen | cytosol | 2.4.1.18 | WP_006546686.1 | -

Genes: WP_040312514.1, WP_006547201.1, WP_040313056.1, WP_006547104.1, WP_006546113.1, WP_006546664.1, WP_040313059.1, WP_006546686.1, WP_006546815.1, WP_006546998.1, WP_006546909.1, WP_006547194.1, WP_084799325.1, WP_006546805.1, WP_006546950.1, WP_006546245.1, WP_040312509.1, WP_006546053.1, WP_040312583.1, WP_006546042.1, WP_006546934.1, WP_006546868.1, WP_040312552.1

Subsystem: Glycolysis / Gluconeogenesis